A KEGG organism pathway
Organism: Thermaerobacter sp. FW80 (Prokaryotes > Bacteria > Clostridia > Thermaerobacter)
The steps and any description are KEGG's general ones. This genome's genes are matched to them by orthology.

## Reaction sequence 1
(1) 3-Methyl-2-oxobutanoic acid + Acetyl-CoA => alpha-Isopropylmalate. alpha-Isopropylmalate + CoA <=> Acetyl-CoA + 3-Methyl-2-oxobutanoic acid + H2O (R01213, EC 2.3.3.13). Catalysed by 2-isopropylmalate synthase: E1B22_00420.
(2) alpha-Isopropylmalate <=> (2R,3S)-3-Isopropylmalate. alpha-Isopropylmalate <=> 2-Isopropylmaleate + H2O (R03968, EC 4.2.1.33). Catalysed by 3-isopropylmalate/(R)-2-methylmalate dehydratase large subunit: leuC (E1B22_00425), E1B22_01020; 3-isopropylmalate/(R)-2-methylmalate dehydratase small subunit: leuD (E1B22_00430), E1B22_01015. Then: (2R,3S)-3-Isopropylmalate <=> 2-Isopropylmaleate + H2O (R04001, EC 4.2.1.33). Catalysed by 3-isopropylmalate/(R)-2-methylmalate dehydratase large subunit: leuC, E1B22_01020; 3-isopropylmalate/(R)-2-methylmalate dehydratase small subunit: leuD, E1B22_01015.
(3) (2R,3S)-3-Isopropylmalate => 4-Methyl-2-oxopentanoate. (2R,3S)-3-Isopropylmalate + NAD+ <=> (2S)-2-Isopropyl-3-oxosuccinate + NADH + H+ (R04426, EC 1.1.1.85). Catalysed by 3-isopropylmalate dehydrogenase: leuB (E1B22_00435). Then: 4-Methyl-2-oxopentanoate + CO2 <=> (2S)-2-Isopropyl-3-oxosuccinate (R01652). Non-enzymatic.

## Reaction sequence 2 (genes listed for only part of it)
(1) Pyruvate => (R)-2-Methylmalate. Reaction R07399. No gene is listed for this step.
(2) (R)-2-Methylmalate => 2-Methylmaleate. (R)-2-Methylmalate <=> 2-Methylmaleate + H2O (R03896, EC 4.2.1.35). Catalysed by 3-isopropylmalate/(R)-2-methylmalate dehydratase large subunit: leuC, E1B22_01020; 3-isopropylmalate/(R)-2-methylmalate dehydratase small subunit: leuD, E1B22_01015.
(3) 2-Methylmaleate => D-erythro-3-Methylmalate. 2-Methylmaleate + H2O <=> D-erythro-3-Methylmalate (R03898, EC 4.2.1.35). Catalysed by 3-isopropylmalate/(R)-2-methylmalate dehydratase large subunit: leuC, E1B22_01020; 3-isopropylmalate/(R)-2-methylmalate dehydratase small subunit: leuD, E1B22_01015.
(4) D-erythro-3-Methylmalate => 2-Oxobutanoate. 2-Oxobutanoate + CO2 + NADH + H+ <=> D-erythro-3-Methylmalate + NAD+ (R00994, EC 1.1.1.85). Catalysed by 3-isopropylmalate dehydrogenase: leuB.

## Reaction sequence 3 (genes listed for only part of it)
(1) L-Threonine => 2-Oxobutanoate. L-Threonine <=> 2-Oxobutanoate + Ammonia (R00996, EC 4.3.1.19). Catalysed by threonine dehydratase: E1B22_03980.
(2) 2-Oxobutanoate => (S)-2-Aceto-2-hydroxybutanoate. Pyruvate + 2-Oxobutanoate <=> (S)-2-Aceto-2-hydroxybutanoate + CO2 (R08648, EC 2.2.1.6). Catalysed by acetolactate synthase I/II/III large subunit: ilvB (E1B22_00445); acetolactate synthase I/III small subunit: ilvN (E1B22_00410).
(3) (S)-2-Aceto-2-hydroxybutanoate <=> (R)-3-Hydroxy-3-methyl-2-oxopentanoate. Reaction R05069. No gene is listed for this step.
(4) (R)-3-Hydroxy-3-methyl-2-oxopentanoate <=> (R)-2,3-Dihydroxy-3-methylpentanoate. Reaction R05068. No gene is listed for this step.
(5) (R)-2,3-Dihydroxy-3-methylpentanoate => (S)-3-Methyl-2-oxopentanoic acid. (R)-2,3-Dihydroxy-3-methylpentanoate <=> (S)-3-Methyl-2-oxopentanoic acid + H2O (R05070, EC 4.2.1.9). Catalysed by dihydroxy-acid dehydratase: ilvD (E1B22_00440).
(6) (S)-3-Methyl-2-oxopentanoic acid => L-Isoleucine. Reaction R02199. No gene is listed for this step.

## Further reactions
  Pyruvate => (S)-2-Acetolactate. (S)-2-Acetolactate + CO2 <=> 2 Pyruvate (R00226, EC 2.2.1.6). Catalysed by acetolactate synthase I/II/III large subunit: ilvB; acetolactate synthase I/III small subunit: ilvN.
  (R)-2,3-Dihydroxy-3-methylbutanoate => 3-Methyl-2-oxobutanoic acid. (R)-2,3-Dihydroxy-3-methylbutanoate <=> 3-Methyl-2-oxobutanoic acid + H2O (R04441, EC 4.2.1.9). Catalysed by dihydroxy-acid dehydratase: ilvD.
  3-Methyl-2-oxobutanoic acid => L-Valine. L-Valine + H2O + NAD+ <=> 3-Methyl-2-oxobutanoic acid + Ammonia + NADH + H+ (R01434, EC 1.4.1.9). Catalysed by leucine dehydrogenase: E1B22_09425.
  (S)-3-Methyl-2-oxopentanoic acid => L-Isoleucine. L-Isoleucine + NAD+ + H2O <=> (S)-3-Methyl-2-oxopentanoic acid + Ammonia + NADH + H+ (R02196, EC 1.4.1.9). Catalysed by leucine dehydrogenase: E1B22_09425.
  L-Leucine <=> 4-Methyl-2-oxopentanoate. L-Leucine + H2O + NAD+ <=> 4-Methyl-2-oxopentanoate + Ammonia + NADH + H+ (R01088, EC 1.4.1.9). Catalysed by leucine dehydrogenase: E1B22_09425.

This pathway is Valine, leucine and isoleucine biosynthesis - Thermaerobacter sp. FW80.
KEGG pathway thef00290
Class: Metabolism > Amino acid metabolism

## Modules complete in this genome
  Leucine biosynthesis, 2-oxoisovalerate => 2-oxoisocaproate (M00432)
